Cysteine Metabolism in Arcticibacter svalbardensis MN12 7
Subsystem of EMBL GEMs Arcticibacter svalbardensis MN12 7, a genome-scale metabolic model of Arcticibacter svalbardensis MN12 7. It holds 12 reactions and 17 genes.
The model file names no subsystems; reactions are grouped by the subsystem or pathway that their identifiers have in BiGG, VMH, KEGG or MetaCyc, so a group may be only a fragment of its pathway.

reaction | equation | compartment | EC | gene rule | PMID
Alanyl aminopeptidase (cys-gly) | Cys-Gly + H2O => L-Cysteine + Glycine | cytosol | 3.4.13.18 | WP_016195191.1 or WP_016196121.1 or WP_016196661.1 or WP_016196726.1 | -
Cysteine synthase  Thiosulfate | O-Acetyl-L-serine + Reduced thioredoxin + Thiosulfate <=> Acetate + L-Cysteine + H+ + Sulfite + Oxidized thioredoxin | cytosol | 2.5.1.47, 2.5.1.49, 4.2.99.8 | WP_016195688.1 | -
Cysteine Desulfhydrase | L-Cysteine + H2O => Hydrogen sulfide + Ammonium + Pyruvate | cytosol | 4.4.1.8 | WP_016193497.1 or WP_016195847.1 or WP_040299250.1 | -
Cysteine synthase | O-Acetyl-L-serine + Hydrogen sulfide => Acetate + L-Cysteine + H+ | cytosol | 2.5.1.65 | WP_016195688.1 or WP_016196605.1 | -
Cysteine desulfurase | L-Cysteine => L-Alanine + Sulfur | cytosol | - | WP_016196121.1 | -
Cysteine synthase | O-Acetyl-L-serine + Hydrogen sulfide => Acetate + L-Cysteine | cytosol | 2.5.1.47, 2.5.1.65 | WP_016195688.1 | -
Sulfate adenyltransferase | ATP + GTP + H2O + Sulfate => Adenosine 5'-phosphosulfate + GDP + Phosphate + Diphosphate | cytosol | 2.7.7.4 | WP_016197095.1 or (WP_016196998.1 and WP_016196999.1) | -
Adenylyl-sulfate kinase | Adenosine 5'-phosphosulfate + ATP => ADP + H+ + 3'-Phosphoadenylyl sulfate | cytosol | 2.7.1.25 | WP_016195917.1 or (WP_016196998.1 and WP_016196999.1) | -
Phosphoadenylyl-sulfate reductase (thioredoxin) | 3'-Phosphoadenylyl sulfate + Reduced thioredoxin => 2 H+ + Adenosine 3',5'-bisphosphate + Sulfite + Oxidized thioredoxin | cytosol | 1.8.4.8 | WP_016197163.1 | -
3',5'-bisphosphate nucleotidase | H2O + Adenosine 3',5'-bisphosphate => AMP + Phosphate | cytosol | 3.1.3.7 | WP_016193673.1 | -
Serine O-acetyltransferase | Acetyl-CoA + L-Serine <=> O-Acetyl-L-serine + CoA | cytosol | 2.3.1.30 | WP_016195924.1 or WP_016196606.1 | -
O-acetyl-L-serine sulfhydrylase | O-Acetyl-L-serine + Thiosulfate => Acetate + S-Sulfo-L-cysteine | cytosol | 2.5.1.47 | WP_016195688.1 or WP_016196605.1 | -

Genes: WP_016195917.1, WP_016196998.1, WP_016196999.1, WP_016195688.1, WP_016195191.1, WP_016196121.1, WP_016196661.1, WP_016196726.1, WP_016193673.1, WP_016193497.1, WP_016195847.1, WP_040299250.1, WP_016196605.1, WP_016197163.1, WP_016197095.1, WP_016195924.1, WP_016196606.1